# Photosynthesis > photophosphorylation > chlororespiration > NADH dehydrogenase-like (NDH) complex > lumen subcomplex L > component PnsL5

Organism: Lonicera japonica
Source: MapMan bin assignment (PLAZA 5.0)

Genes assigned to this bin (1):
- Lj6A831T30

Identifier: 1.1.8.1.4.5
Parent bin: Photosynthesis > photophosphorylation > chlororespiration > NADH dehydrogenase-like (NDH) complex > lumen subcomplex L
